Hypericibacter-adhaerens (paromita98/RECONSTRUCTION-OF-GENOME-SCALE-METABOLIC-MODEL): sitosterol degradation to androstenedione
Organism: Hypericibacter adhaerens
22 reactions and 3 genes.

1. Succinyl-CoA:acetyl-CoA C-acyltransferase, EC 2.3.1.9, 2.3.1.16
   CoA + 3-Oxoadipyl-CoA -> Acetyl-CoA + Succinyl-CoA  (cytosol)
   Genes: NZ_CP042582_1_4502391_4503671 or NZ_CP042582_1_4973085_4971922
   KEGG R00829; MetaNetX MNXR94967

2. acetyl-CoA:propanoyl-CoA 2-C-acetyltransferase, EC 2.3.1.9, 2.3.1.16
   Acetyl-CoA + Propionyl-CoA <-> CoA + 2-Methylacetoacetyl-CoA  (cytosol)
   Genes: NZ_CP042582_1_4502391_4503671 or NZ_CP042582_1_4973085_4971922
   KEGG R00927; MetaNetX MNXR95195

3. butanoyl-CoA:acetyl-CoA C-butanoyltransferase, EC 2.3.1.9, 2.3.1.16
   Acetyl-CoA + Butyryl-CoA <-> CoA + 3-Oxohexanoyl-CoA  (cytosol)
   Genes: NZ_CP042582_1_4502391_4503671 or NZ_CP042582_1_4973085_4971922
   KEGG R01177; MetaNetX MNXR95196

4. Octanoyl-CoA:acetyl-CoA C-acyltransferase, EC 2.3.1.9, 2.3.1.16
   Acetyl-CoA + Octanoyl-CoA <-> CoA + 3-Oxodecanoyl-CoA  (cytosol)
   Genes: NZ_CP042582_1_4502391_4503671 or NZ_CP042582_1_4973085_4971922
   KEGG R03778; MetaNetX MNXR95198

5. myristoyl-CoA:acetylCoA C-myristoyltransferase, EC 2.3.1.9, 2.3.1.16
   Acetyl-CoA + Myristoyl-CoA <-> CoA + 3-Oxopalmitoyl-CoA  (cytosol)
   Genes: NZ_CP042582_1_4502391_4503671 or NZ_CP042582_1_4973085_4971922
   KEGG R03991; MetaNetX MNXR95203

6. Decanoyl-CoA:acetyl-CoA C-acyltransferase, EC 2.3.1.9, 2.3.1.16
   Acetyl-CoA + Decanoyl-CoA <-> CoA + 3-Oxododecanoyl-CoA  (cytosol)
   Genes: NZ_CP042582_1_4502391_4503671 or NZ_CP042582_1_4973085_4971922
   KEGG R04742; MetaNetX MNXR95200

7. Hexanoyl-CoA:acetyl-CoA C-acyltransferase, EC 2.3.1.9, 2.3.1.16
   Acetyl-CoA + Hexanoyl-CoA <-> CoA + 3-Oxooctanoyl-CoA  (cytosol)
   Genes: NZ_CP042582_1_4502391_4503671 or NZ_CP042582_1_4973085_4971922
   KEGG R04747; MetaNetX MNXR109092

8. rxn03796, EC 2.3.1.9, 2.3.1.16
   CoA + Benzoyl acetyl-CoA <-> H+ + Acetyl-CoA + Benzoyl-CoA  (cytosol)
   Genes: NZ_CP042582_1_4502391_4503671 or NZ_CP042582_1_4973085_4971922
   KEGG R05506; MetaNetX MNXR109642

9. Acyl-CoA:acetyl-CoA C-acyltransferase, EC 2.3.1.9, 2.3.1.16
   Acetyl-CoA + Acyl-CoA <-> CoA + 3-Oxoacyl-CoA  (cytosol)
   Genes: NZ_CP042582_1_4502391_4503671 or NZ_CP042582_1_4973085_4971922
   KEGG R00391; MetaNetX MNXR100928

10. Lauroyl-CoA:acetyl-CoA C-acyltransferase, EC 2.3.1.9, 2.3.1.16
   Acetyl-CoA + Lauroyl-CoA <-> CoA + 3-Oxotetradecanoyl-CoA  (cytosol)
   Genes: NZ_CP042582_1_4502391_4503671 or NZ_CP042582_1_4973085_4971922
   KEGG R03858; MetaNetX MNXR95201

11. rxn07681, EC 2.3.1.9, 2.3.1.16
   Acetyl-CoA + OPC6-CoA <-> CoA + 3-Oxo-OPC8-CoA  (cytosol)
   Genes: NZ_CP042582_1_4502391_4503671 or NZ_CP042582_1_4973085_4971922
   KEGG R07891; MetaNetX MNXR111474

12. rxn07685, EC 2.3.1.9, 2.3.1.16
   Acetyl-CoA + OPC4-CoA <-> CoA + 3-Oxo-OPC6-CoA  (cytosol)
   Genes: NZ_CP042582_1_4502391_4503671 or NZ_CP042582_1_4973085_4971922
   KEGG R07895; MetaNetX MNXR111478

13. rxn07689, EC 2.3.1.9, 2.3.1.16
   Acetyl-CoA + (+)-7-Isojasmonic acid CoA <-> CoA + 3-Oxo-OPC4-CoA  (cytosol)
   Genes: NZ_CP042582_1_4502391_4503671 or NZ_CP042582_1_4973085_4971922
   KEGG R07899; MetaNetX MNXR111482

14. rxn07727, EC 2.3.1.9, 2.3.1.16
   Acetyl-CoA + (4Z,7Z,10Z,13Z,16Z,19Z)-Docosahexaenoyl-CoA <-> CoA + (6Z,9Z,12Z,15Z,18Z,21Z)-3-Oxotetracosahexa-6,9,12,15,18,21-enoyl-CoA  (cytosol)
   Genes: NZ_CP042582_1_4502391_4503671 or NZ_CP042582_1_4973085_4971922
   KEGG R07937; MetaNetX MNXR111520

15. rxn07743, EC 2.3.1.9, 2.3.1.16
   Acetyl-CoA + (4Z,7Z,10Z,13Z,16Z)-Docosapentaenoyl-CoA <-> CoA + (6Z,9Z,12Z,15Z,18Z)-3-Oxotetracosapenta-6,9,12,15,18-enoyl-CoA  (cytosol)
   Genes: NZ_CP042582_1_4502391_4503671 or NZ_CP042582_1_4973085_4971922
   KEGG R07953; MetaNetX MNXR111536

16. 7-methyl-3-oxo-6-octenoyl-CoA:acetyl-CoA C-acyltransferase, EC 2.3.1.9, 2.3.1.16
   CoA + 7-Methyl-3-oxo-6-octenoyl-CoA <-> Acetyl-CoA + 5-Methylhex-4-enoyl-CoA  (cytosol)
   Genes: NZ_CP042582_1_4502391_4503671 or NZ_CP042582_1_4973085_4971922
   KEGG R08091; MetaNetX MNXR111670

17. 3-methylcrotonyl-CoA:acetyl-CoA C-acyltransferase, EC 2.3.1.9, 2.3.1.16
   CoA + 5-Methyl-3-oxo-4-hexenoyl-CoA <-> H+ + Acetyl-CoA + Dimethylacryloyl-CoA  (cytosol)
   Genes: NZ_CP042582_1_4502391_4503671 or NZ_CP042582_1_4973085_4971922
   KEGG R08095; MetaNetX MNXR111674

18. 3-ketoacyl-CoA thiolase, EC 2.3.1.9, 2.3.1.16
   CoA + 3-Oxostearoyl-CoA -> H+ + Acetyl-CoA + Palmitoyl-CoA  (cytosol)
   Genes: NZ_CP042582_1_4502391_4503671 or NZ_CP042582_1_4973085_4971922

19. 3alpha,7alpha,12alpha-trihydroxy-5beta-cholanoyl-CoA:propanoyl-CoA C-acyltransferase, EC 2.3.1.176, 2.3.1.154
   Propionyl-CoA + Choloyl-CoA <-> CoA + 3alpha,7alpha,12alpha-Trihydroxy-5beta-24-oxocholestanoyl-CoA  (cytosol)
   Genes: NZ_CP042582_1_292790_294022
   KEGG R03719; MetaNetX MNXR108369

20. acetyl-CoA C-acyltransferase, putative / 3-ketoacyl-CoA thiolase, putative, EC 2.3.1.9, 2.3.1.16
   CoA + 3alpha,7alpha-Dihydroxy-5beta-24-oxocholestanoyl-CoA -> Propionyl-CoA + Chenodeoxyglycocholoyl-CoA  (cytosol)
   Genes: NZ_CP042582_1_4502391_4503671 or NZ_CP042582_1_4973085_4971922

21. 4,8,12-Trimethyltridecanoyl-CoA:propanoyl-CoA C2-4,8,12-trimethyltridecanoyltransferase, EC 2.3.1.176, 2.3.1.154
   Propionyl-CoA + 4,8,12-Trimethyltridecanoyl-CoA <-> CoA + 3-Oxopristanoyl-CoA  (cytosol)
   Genes: NZ_CP042582_1_292790_294022
   KEGG R05330; MetaNetX MNXR109488

22. Propanoyl-CoA:acetyl-CoA C-acyltransferase, EC 2.3.1.176, 2.3.1.154
   Propionyl-CoA + Chenodeoxycholoyl-CoA <-> CoA + 3alpha,7alpha-Dihydroxy-5beta-24-oxocholestanoyl-CoA  (cytosol)
   Genes: NZ_CP042582_1_292790_294022
   KEGG R04811; MetaNetX MNXR109135

Genes: NZ_CP042582_1_4502391_4503671, NZ_CP042582_1_4973085_4971922, NZ_CP042582_1_292790_294022